A KEGG organism pathway
Organism: Methylomusa anaerophila (Prokaryotes > Bacteria > other Bacillota > Methylomusa)
The steps and any description are KEGG's general ones. This genome's genes are matched to them by orthology.

Genes
- mfd (MAMMFC1_01902): transcription-repair-coupling factor [K03723; EC 5.6.2.4]
- uvrA (MAMMFC1_02427): UvrABC system protein [K03701]
- uvrB_2 (MAMMFC1_02425): UvrABC system protein [K03702]
- uvrC (MAMMFC1_02431): UvrABC system protein [K03703]

Name of this pathway: Nucleotide excision repair - Methylomusa anaerophila
KEGG pathway mana03420
Class: Genetic Information Processing > Replication and repair

Nucleotide excision repair (NER) is a mechanism to recognize and repair bulky DNA damage caused by compounds, environmental carcinogens, and exposure to UV-light. In humans hereditary defects in the NER pathway are linked to at least three diseases: xeroderma pigmentosum (XP), Cockayne syndrome (CS), and trichothiodystrophy (TTD). The repair of damaged DNA involves at least 30 polypeptides within two different sub-pathways of NER known as transcription-coupled repair (TCR-NER) and global genome repair (GGR-NER). TCR refers to the expedited repair of lesions located in the actively transcribed strand of genes by RNA polymerase II (RNAP II). In GGR-NER the first step of damage recognition involves XPC-hHR23B complex together with XPE complex (in prokaryotes, uvrAB complex). The following steps of GGR-NER and TCR-NER are similar.
